(R)-pantothenate biosynthesis in Hypholoma sublateritium FD-334 SS-4

Class: Cofactor biosynthesis. Proteins placed by automatic annotation (unreviewed entries).

Sub-pathway: (R)-pantoate from 3-methyl-2-oxobutanoate
Step 1 of 2: 3-methyl-2-oxobutanoate hydroxymethyltransferase (EC 2.1.2.11). Genes: HYPSUDRAFT_128729 (A0A0D2PD60)
  (6R)-5,10-methylene-5,6,7,8-tetrahydrofolate + 3-methyl-2-oxobutanoate + H2O = 2-dehydropantoate + (6S)-5,6,7,8-tetrahydrofolate [RHEA:11824]

Sub-pathway: (R)-pantothenate from (R)-pantoate and beta-alanine
Step 1 of 1: pantoate--beta-alanine ligase (AMP-forming) (EC 6.3.2.1). Genes: HYPSUDRAFT_137618 (A0A0D2P4A6)
  (R)-pantoate + beta-alanine + ATP = (R)-pantothenate + AMP + diphosphate + H(+) [RHEA:10912]
